Organism: Lactobacillus delbrueckii subsp. bulgaricus ATCC 11842 = JCM 1002. Proteins placed by automatic annotation (unreviewed entries).

Sub-pathway: 2-amino-4-hydroxy-6-hydroxymethyl-7,8-dihydropteridine diphosphate from 7,8-dihydroneopterin triphosphate
Step 3 of 4: dihydroneopterin aldolase (EC 4.1.2.25). Genes: folB (Ldb0246, Q1GBX9)
  7,8-dihydroneopterin = 6-hydroxymethyl-7,8-dihydropterin + glycolaldehyde [RHEA:10540]
Step 4 of 4: 2-amino-4-hydroxy-6-hydroxymethyldihydropteridine diphosphokinase (EC 2.7.6.3); GTP cyclohydrolase I (EC 3.5.4.16). Genes: folKE (Ldb0247, Q1GBX8)
  6-hydroxymethyl-7,8-dihydropterin + ATP = (7,8-dihydropterin-6-yl)methyl diphosphate + AMP + H(+) [RHEA:11412]
  GTP + H2O = 7,8-dihydroneopterin 3'-triphosphate + formate + H(+) [RHEA:17473]

Sub-pathway: 7,8-dihydrofolate from 2-amino-4-hydroxy-6-hydroxymethyl-7,8-dihydropteridine diphosphate and 4-aminobenzoate
Step 1 of 2: dihydropteroate synthase (EC 2.5.1.15). Genes: folP (Ldb0249, Q1GBX6)
  (7,8-dihydropterin-6-yl)methyl diphosphate + 4-aminobenzoate = 7,8-dihydropteroate + diphosphate [RHEA:19949]

Sub-pathway: 5,6,7,8-tetrahydrofolate from 7,8-dihydrofolate
Step 1 of 1: dihydrofolate reductase (EC 1.5.1.3). Genes: folA (Ldb0788, Q1GAP1)
  (6S)-5,6,7,8-tetrahydrofolate + NADP(+) = 7,8-dihydrofolate + NADPH + H(+) [RHEA:15009]

Pathway: tetrahydrofolate biosynthesis (cofactor biosynthesis) in Lactobacillus delbrueckii subsp. bulgaricus ATCC 11842 = JCM 1002.
